Lysosome - Pezoporus occidentalis (night parrot)
KEGG pathway pocc04142
Organism: Pezoporus occidentalis (night parrot) (Eukaryotes > Animals > Birds > Psittaciformes)
Projected from a reference pathway through KEGG orthologs, so not all of it need apply to this organism.
Only part of this genome's gene assignments is listed here.
Class: Cellular Processes > Transport and catabolism

[Genes]
- PIKFYVE (134175115): 1-phosphatidylinositol-3-phosphate 5-kinase [K00921; EC 2.7.1.150]
- PPT1 (134169980): palmitoyl-protein thioesterase [K01074; EC 3.1.2.22]
- NAGPA (134160197): N-acetylglucosamine-1-phosphodiester alpha-N-acetylglucosaminidase [K01125; EC 3.1.4.45]
- GALNS (134166227): N-acetylgalactosamine-6-sulfatase [K01132; EC 3.1.6.4]
- ARSA (134167016): arylsulfatase A [K01134; EC 3.1.6.8]
- IDS (134169116): iduronate 2-sulfatase [K01136; EC 3.1.6.13]
- GNS (134158979): N-acetylglucosamine-6-sulfatase [K01137; EC 3.1.6.14]
- DNASE2B (134159835): deoxyribonuclease II [K01158; EC 3.1.22.1]
- GLA (134175032): alpha-galactosidase [K01189; EC 3.2.1.22]
- MANBA (134173047): beta-mannosidase [K01192; EC 3.2.1.25]
- GUSB (134162822): beta-glucuronidase [K01195; EC 3.2.1.31]
- GBA1 (134169939): glucosylceramidase [K01201; EC 3.2.1.45]
- GALC (134174164): galactosylceramidase [K01202; EC 3.2.1.46]
- NAGLU (134168236): alpha-N-acetylglucosaminidase [K01205; EC 3.2.1.50]
- FUCA1 (134169962): alpha-L-fucosidase [K01206; EC 3.2.1.51]
- FUCA2 (134175195): alpha-L-fucosidase [K01206; EC 3.2.1.51]
- IDUA (134159129): L-iduronidase [K01217; EC 3.2.1.76]
- CTSC (134174371): cathepsin C [K01275; EC 3.4.14.1]
- TPP1 (134167026): tripeptidyl-peptidase I [K01279; EC 3.4.14.9]
- CTSB (134173982): cathepsin B [K01363; EC 3.4.22.1]
- 134163674: cathepsin L [K01365; EC 3.4.22.15]
- CTSL (134174975): cathepsin L [K01365; EC 3.4.22.15]
- CTSH (134176072): cathepsin H [K01366; EC 3.4.22.16]
- CTSS (134171687): cathepsin S [K01368; EC 3.4.22.27]
- LGMN (134173737): legumain [K01369; EC 3.4.22.34]
- CTSK (134171686): cathepsin K [K01371; EC 3.4.22.38]
- CTSE (134157099): cathepsin E [K01382; EC 3.4.23.34]
- 134161154: cathepsin E [K01382; EC 3.4.23.34]
- SGSH (134166600): N-sulfoglucosamine sulfohydrolase [K01565; EC 3.10.1.1]
- ATP6V1H (134171304): V-type H+-transporting ATPase subunit H [K02144]
- ATP6V0D1 (134164957): V-type H+-transporting ATPase subunit d [K02146]
- ATP6V0D2 (134175503): V-type H+-transporting ATPase subunit d [K02146]
- ATP6V1B2 (134164817): V-type H+-transporting ATPase subunit B [K02147]
- ATP6V1B1 (134171502): V-type H+-transporting ATPase subunit B [K02147]
- ATP6V1C1 (134167980): V-type H+-transporting ATPase subunit C [K02148]
- ATP6V1C2 (134171903): V-type H+-transporting ATPase subunit C [K02148]
- ATP6V1D (134163963): V-type H+-transporting ATPase subunit D [K02149]
- ATP6V1E1 (134162604): V-type H+-transporting ATPase subunit E [K02150]
- ATP6V1G3 (134160964): V-type H+-transporting ATPase subunit G [K02152]
- ATP6V1G1 (134174900): V-type H+-transporting ATPase subunit G [K02152]
- ATP6V0E1 (134158077): V-type H+-transporting ATPase subunit e [K02153]
- ATP6V0E2 (134159454): V-type H+-transporting ATPase subunit e [K02153]
- ATP6V0A4 (134162512): V-type H+-transporting ATPase subunit a [K02154]
- ATP6V0A2 (134166463): V-type H+-transporting ATPase subunit a [K02154]
- ATP6V0A1 (134168233): V-type H+-transporting ATPase subunit a [K02154]
- ATP6V0B (134162939): V-type H+-transporting ATPase 21kDa proteolipid subunit [K03661]
- LAMTOR3 (134173545): ragulator complex protein LAMTOR3 [K04370]
- CLTB (134158011): clathrin light chain B [K04645]
- CLTC (134162853): clathrin heavy chain [K04646]
- CLTCL1 (134170211): clathrin heavy chain [K04646]
- MCOLN1 (134172163): mucolipin 1 [K04992]
- MCOLN2 (134159814): mucolipin 2 [K04993]
- CLCN7 (134174483): chloride channel 7 [K05016]
- TLR3 (134171017): toll-like receptor 3 [K05401]
- 134155957: toll-like receptor 7 [K05404]
- PLA2G15 (134158844): lysophospholipase III [K06129; EC 3.1.1.5]
- CD63 (134169759): CD63 antigen [K06497]
- LAMP1 (134157710): lysosomal-associated membrane protein 1/2 [K06528]
- LAMP2 (134160905): lysosomal-associated membrane protein 1/2 [K06528]
- IGF2R (134175651): insulin-like growth factor 2 receptor [K06564]
- MTOR (134156626): serine/threonine-protein kinase mTOR [K07203; EC 2.7.11.1]
- RAB7A (134172914): Ras-related protein Rab-7A [K07897; EC 3.6.5.2]
- 134159111: ADP-ribosylation factor-like protein 8 [K07955]
- ARL8A (134167247): ADP-ribosylation factor-like protein 8 [K07955]
- ARL8B (134169646): ADP-ribosylation factor-like protein 8 [K07955]
- GNPTAB (134162501): UDP-N-acetylglucosamine-lysosomal-enzyme [K08239; EC 2.7.8.17]
- MLST8 (134161711): target of rapamycin complex subunit LST8 [K08266]
- BLOC1S4 (134165173): biogenesis of lysosome-related organelles complex 1 subunit 4 [K08366]
- STX17 (134158716): syntaxin 17 [K08491]
- SNAP29 (134170208): synaptosomal-associated protein 29 [K08509]
- VAMP7 (134175029): vesicle-associated membrane protein 7 [K08515]
- CTSZ (134156260): cathepsin X [K08568; EC 3.4.18.1]
- MITF (134169601): microphthalmia-associated transcription factor [K09455]
- GNPTG (134172177): N-acetylglucosamine-1-phosphate transferase, gamma subunit [K10087]
- HGSNAT (134164629): heparan-alpha-glucosaminide N-acetyltransferase [K10532; EC 2.3.1.78]
- TELO2 (134167741): telomere length regulation protein [K11137]
- AP2A2 (134163890): AP-2 complex subunit alpha [K11824]
- AP2B1 (134161743): AP-2 complex subunit beta-1 [K11825]
- AP2M1 (134155788): AP-2 complex subunit mu-1 [K11826]
- SLC17A5 (134158362): MFS transporter, ACS family, solute carrier family 17 (sodium-dependent inorganic phosphate cotransporter), member 5 [K12301]
- ENTPD4 (134162784): ectonucleoside triphosphate diphosphohydrolase 4 [K12305; EC 3.6.1.6]
- GLB1 (134165250): beta-galactosidase [K12309; EC 3.2.1.23]
- CTBS (134159828): di-N-acetylchitobiase [K12310; EC 3.2.1.-]
- MAN2B1 (134172333): lysosomal alpha-mannosidase [K12311; EC 3.2.1.24]
- 134158215: lysosomal alpha-glucosidase [K12316; EC 3.2.1.20]
- GAA (134166597): lysosomal alpha-glucosidase [K12316; EC 3.2.1.20]
- SLC11A1 (134167761): natural resistance-associated macrophage protein 1 [K12347]
- ASAH1 (134174794): acid ceramidase [K12348; EC 3.5.1.23]
- SMPD1 (134167033): sphingomyelin phosphodiesterase [K12350; EC 3.1.4.12]
- CLN6 (134176000): ceroid-lipofuscinosis neuronal protein 6 [K12359]
- CLN8 (134167502): ceroid-lipofuscinosis neuronal protein 8 [K12360]
- GM2A (134159201): ganglioside GM2 activator [K12383]
- SCARB2 (134166896): lysosome membrane protein 2 [K12384]
- CTNS (134166150): cystinosin [K12386]
- CLN5 (134173175): ceroid-lipofuscinosis neuronal protein 5 [K12390]
- AP1G1 (134160755): AP-1 complex subunit gamma-1 [K12391]
- AP1B1 (134168295): AP-1 complex subunit beta-1 [K12392]
- AP1S2 (134156034): AP-1 complex subunit sigma 1/2 [K12394]
- AP1S1 (134174957): AP-1 complex subunit sigma 1/2 [K12394]
- AP1S3 (134174177): AP-1 complex subunit sigma-3 [K12395]
- AP3D1 (134169162): AP-3 complex subunit delta [K12396]
- AP3S1 (134156452): AP-3 complex subunit sigma [K12399]
- AP3S2 (134176077): AP-3 complex subunit sigma [K12399]
- AP4E1 (134168624): AP-4 complex subunit epsilon-1 [K12400]
- AP4B1 (134167701): AP-4 complex subunit beta-1 [K12401]
- GGA1 (134155481): ADP-ribosylation factor-binding protein GGA [K12404]
- GGA2 (134161678): ADP-ribosylation factor-binding protein GGA [K12404]
- GGA3 (134174652): ADP-ribosylation factor-binding protein GGA [K12404]
- CTSA (134166271): cathepsin A (carboxypeptidase C) [K13289; EC 3.4.16.5]
- TPCN2 (134157855): two pore calcium channel protein 2 [K14077]
- 134159203: solute carrier family 36 (proton-coupled amino acid transporter) [K14209]
- SLC36A4 (134174380): solute carrier family 36 (proton-coupled amino acid transporter) [K14209]
- ACP5 (134156271): tartrate-resistant acid phosphatase type 5 [K14379; EC 3.1.3.2]
- SLC15A4 (134170293): solute carrier family 15 (peptide/histidine transporter), member 3/4 [K14638]
- SLC38A9 (134156360): solute carrier family 38 (sodium-coupled neutral amino acid transporter), member 9 [K14995]
- SLC29A3 (134160031): solute carrier family 29 (equilibrative nucleoside transporter), member 1/2/3 [K15014]
- SLC29A1 (134169245): solute carrier family 29 (equilibrative nucleoside transporter), member 1/2/3 [K15014]
- 134174880: Ras-related GTP-binding protein A/B [K16185]
- RRAGD (134158452): Ras-related GTP-binding protein C/D [K16186]
- RRAGC (134164716): Ras-related GTP-binding protein C/D [K16186]
- BLOC1S2 (134157591): biogenesis of lysosome-related organelles complex 1 subunit 2 [K16750]
- TPCN1 (134170092): two pore calcium channel protein 1 [K16896]
- VPS26A (134160052): vacuolar protein sorting-associated protein 26A/B [K18466]
- VPS26B (134164330): vacuolar protein sorting-associated protein 26A/B [K18466]
- VPS29 (134161473): vacuolar protein sorting-associated protein 29 [K18467]
- 134170191: vacuolar protein sorting-associated protein 29 [K18467]
- VPS35 (134167401): vacuolar protein sorting-associated protein 35 [K18468]
- AP5Z1 (134161042): AP-5 complex subunit zeta-1 [K19025]
- ZFYVE26 (134163958): zinc finger FYVE domain-containing protein 26 [K19027]
- LITAF (134160132): lipopolysaccharide-induced tumor necrosis factor-alpha factor [K19363]
- OSBPL1A (134170979): oxysterol-binding protein-related protein 1/2 [K20174]
- OSBPL2 (134175870): oxysterol-binding protein-related protein 1/2 [K20174]
- VPS16 (134172446): vacuolar protein sorting-associated protein 16 [K20180]
- VPS18 (134172571): vacuolar protein sorting-associated protein 18 [K20181]
- VPS33A (134161283): vacuolar protein sorting-associated protein 33A [K20182]
- VPS39 (134172538): Vam6/Vps39-like protein vacuolar protein sorting-associated protein 39 [K20183]
- VPS41 (134167138): vacuolar protein sorting-associated protein 41 [K20184]
- BLOC1S1 (134169760): biogenesis of lysosome-related organelles complex 1 subunit 1 [K20185]
- BLOC1S6 (134169063): biogenesis of lysosome-related organelles complex 1 subunit 6 [K20188]
- DTNBP1 (134163267): dysbindin [K20189]
- 134156948: ragulator complex protein LAMTOR2 [K20398]
- LAMTOR2 (134170487): ragulator complex protein LAMTOR2 [K20398]
- DEPTOR (134167923): DEP domain-containing mTOR-interacting protein [K20402]
- 134175812: DEP domain-containing mTOR-interacting protein [K20402]
- TTI1 (134166284): TELO2-interacting protein 1 [K20403]
- OSBPL3 (134165598): oxysterol-binding protein-related protein 3/6/7 [K20463]
- OSBPL7 (134169307): oxysterol-binding protein-related protein 3/6/7 [K20463]
- OSBPL6 (134175155): oxysterol-binding protein-related protein 3/6/7 [K20463]
- OSBPL5 (134168430): oxysterol-binding protein-related protein 5 [K20464]
- KXD1 (134171789): KxDL motif-containing protein 1 [K20818]
- BORCS7 (134155124): BLOC-1 related complex subunit 7 [K20821]
- FIG4 (134170809): phosphatidylinositol 3,5-bisphosphate 5-phosphatase [K22913; EC 3.1.3.-]
- PLEKHM1 (134168502): pleckstrin homology domain-containing family M member 1 [K23282]
- OSTM1 (134166843): osteopetrosis-associated transmembrane protein 1 (chloride channel 7 beta subunit) [K23863]
- DMXL1 (134156414): rabconnectin-3a [K24155]
- DMXL2 (134168639): rabconnectin-3a [K24155]
- WDR7 (134169105): rabconnectin-3b [K24738]
- NCOA7 (134170706): nuclear receptor coactivator 7 [K25442]
- GPR155 (134162241): lysosomal cholesterol signaling protein [K28455]
